Pathway: Fructose and mannose metabolism - Selenomonas oralis ATCC 33150
KEGG pathway sora00051
Organism: Selenomonas oralis ATCC 33150 (Prokaryotes > Bacteria > other Bacillota > Selenomonadales)
The steps and any description are KEGG's general ones. This genome's genes are matched to them by orthology.
Only part of this genome's gene assignments is listed here.
Class: Metabolism > Carbohydrate metabolism

## Reactions
D-Fructose 6-phosphate => D-Fructose 1,6-bisphosphate. ATP + D-Fructose 6-phosphate <=> ADP + D-Fructose 1,6-bisphosphate (R00756, EC 2.7.1.11). Catalysed by ATP-dependent phosphofructokinase / diphosphate-dependent phosphofructokinase: pfp (ACRTGH_10130).
D-Fructose 6-phosphate <=> D-Fructose 1,6-bisphosphate. Diphosphate + D-Fructose 6-phosphate <=> Orthophosphate + D-Fructose 1,6-bisphosphate (R00764, EC 2.7.1.90). Catalysed by ATP-dependent phosphofructokinase / diphosphate-dependent phosphofructokinase: pfp.
